Organism: Simonsiella muelleri ATCC 29453, genome GCF_002951835.1 (Betaproteobacteria); 7 of 9 orthologous groups of one pathway present.

- UbiC, Chorismate lyase (COG3161; EC 4.1.3.40): BWP33_RS09880 (WP_002641463.1, 159 aa)
- UbiA, 4-hydroxybenzoate polyprenyltransferase (COG0382; EC 2.5.1.39): BWP33_RS02845 (WP_002642852.1, 293 aa), BWP33_RS09900 (WP_002641459.1, 299 aa)
- UbiD, 3-polyprenyl-4-hydroxybenzoate decarboxylase catalytic subunit (COG0043; EC 4.1.1.98): BWP33_RS07190 (WP_002642450.1, 492 aa)
- UbiX, 3-polyprenyl-4-hydroxybenzoate decarboxylase partner subunit (COG0163; EC 2.5.1.129): BWP33_RS12920 (WP_244903143.1, 186 aa)
- UbiH, 2-polyprenyl-6-methoxyphenol hydroxylase (COG0654; EC 1.14.13.240): BWP33_RS03240 (WP_211206396.1, 394 aa)
- AarF, Probable protein kinase of UbiI (COG0661): BWP33_RS07185 (WP_002642451.1, 503 aa)
- UbiG, 2-polyprenyl-6-hydroxyphenol methylase (COG2227; EC 2.1.1.222): BWP33_RS11115 (WP_002642400.1, 242 aa)
Not found in this genome: COQ7 (COG2941), COQ4 (COG5031)

Pathway or system: Ubiquinone biosynthesis.
